Oxidative phosphorylation in Vidua chalybeata

Class: Energy metabolism. Proteins placed by automatic annotation (unreviewed entries).

Member: cytochrome-c oxidase (EC 7.1.1.9). Genes: COX1 (Q9XL27)
  4 Fe(II)-[cytochrome c] + O2 + 8 H(+)(in) = 4 Fe(III)-[cytochrome c] + 2 H2O + 4 H(+)(out) [RHEA:11436]
Other members. Genes: Cox6a1 (VIDCHA_R01747, A0A851K5X5), Cox7c (VIDCHA_R13689, A0A851KBA8), Cox8a (VIDCHA_R04582, A0A851KGX7), Cox5a (VIDCHA_R00365, A0A851KKB7), Cox4i1 (VIDCHA_R05067, A0A851KLW5), Cox7b (VIDCHA_R11151, A0A851KVI2)
